Putative Transporters in Streptomyces silaceus ACCC40021
Subsystem of EMBL GEMs Streptomyces silaceus ACCC40021, a genome-scale metabolic model of Streptomyces silaceus ACCC40021. It holds 3 reactions and 2 genes.
The model file names no subsystems; reactions are grouped by the subsystem or pathway that their identifiers have in BiGG, VMH, KEGG or MetaCyc, so a group may be only a fragment of its pathway.

1. D-glucarate transport via proton symport, reversible
   D-Glucarate [extracellular space] + H+ [extracellular space] <=> D-Glucarate [cytosol] + H+ [cytosol]
   Genes: WP_079250053.1

2. 3-hydroxycinnamic acid transport via proton symport, reversible
   3-hydroxycinnamic acid [extracellular space] + H+ [extracellular space] <=> 3-hydroxycinnamic acid [cytosol] + H+ [cytosol]
   Genes: WP_076686463.1

3. 3-(3-hydroxyphenyl)propionate transport via proton symport, reversible
   3-(3-hydroxy-phenyl)propionate [extracellular space] + H+ [extracellular space] <=> 3-(3-hydroxy-phenyl)propionate [cytosol] + H+ [cytosol]
   Genes: WP_076686463.1